# Bacterial secretion system - Mucilaginibacter sp. cycad4
KEGG pathway muy03070
Organism: Mucilaginibacter sp. cycad4 (Prokaryotes > Bacteria > Bacteroidota > Mucilaginibacter)
Projected from a reference pathway through KEGG orthologs, so not all of it need apply to this organism.
Class: Environmental Information Processing > Membrane transport

[Genes]
* SNE26_01870: TolC family protein [K12340]
* SNE26_03980: TolC family protein [K12340]
* SNE26_07195: TolC family protein [K12340]
* SNE26_09330: TolC family protein [K12340]
* SNE26_09685: TolC family protein [K12340]
* SNE26_10725: TolC family protein [K12340]
* SNE26_11050: TolC family protein [K12340]
* SNE26_12840: TolC family protein [K12340]
* SNE26_17690: TolC family protein [K12340]
* SNE26_20800: TolC family protein [K12340]
* SNE26_22760: TolC family protein [K12340]
* SNE26_24350: TolC family protein [K12340]
* SNE26_26120: TolC family protein [K12340]
* SNE26_26575: TolC family protein [K12340]
* SNE26_27180: TolC family protein [K12340]
* secDF (SNE26_04325): (GenBank) protein translocase subunit SecDF [K12257]
* secE (SNE26_00330): (GenBank) preprotein translocase subunit SecE [K03073]
* secG (SNE26_27475): (GenBank) preprotein translocase subunit SecG [K03075]
* secY (SNE26_28780): (GenBank) preprotein translocase subunit SecY [K03076]
* yajC (SNE26_01275): (GenBank) preprotein translocase subunit YajC [K03210]
* yidC (SNE26_13285): (GenBank) membrane protein insertase YidC [K03217]
* secA (SNE26_28375): (GenBank) preprotein translocase subunit SecA [K03070; EC 7.4.2.8]
* ftsY (SNE26_24745): (GenBank) signal recognition particle-docking protein FtsY [K03110]
* ffh (SNE26_23380): (GenBank) signal recognition particle protein [K03106; EC 3.6.5.4]
* SNE26_27435: twin-arginine translocase TatA/TatE family subunit [K03116]
* tatA (SNE26_27440): (GenBank) twin-arginine translocase TatA/TatE family subunit [K03116]
* tatC (SNE26_20890): (GenBank) twin-arginine translocase subunit TatC [K03118]
